Pyruvate fermentation to lactate in Oreochromis aureus

Class: Fermentation. Proteins placed by automatic annotation (unreviewed entries).

Sub-pathway: (S)-lactate from pyruvate
Step 1 of 1: L-lactate dehydrogenase (EC 1.1.1.27). Genes: ldha (A0A668RJA2), ldhba (A0A668SCL7), ldhbb (A0A668VEN1)
  (S)-lactate + NAD(+) = pyruvate + NADH + H(+) [RHEA:23444]
